# RNA biosynthesis > RNA polymerase III-dependent transcription > TFIIIf transcription factor heterodimer

Organism: Arabidopsis thaliana
Source: MapMan bin assignment (PLAZA 5.0)

RNA biosynthesis > RNA polymerase III-dependent transcription > TFIIIf transcription factor heterodimer > small subunit (1):
AT5G49530

RNA biosynthesis > RNA polymerase III-dependent transcription > TFIIIf transcription factor heterodimer > large subunit (2):
- AT4G25180 (RNA polymerase III RPC4)
- AT5G09380 (RNA polymerase III RPC4)

Identifier: 15.4.6
Parent bin: RNA biosynthesis > RNA polymerase III-dependent transcription
Child terms with annotated genes: RNA biosynthesis > RNA polymerase III-dependent transcription > TFIIIf transcription factor heterodimer > small subunit (1); RNA biosynthesis > RNA polymerase III-dependent transcription > TFIIIf transcription factor heterodimer > large subunit (2)
